EMBL GEMs Legionella tucsonensis ATCC 49180: Glycine and Serine Metabolism
Organism: Legionella tucsonensis ATCC 49180
9 reactions and 8 genes.
The model file names no subsystems; reactions are grouped by the subsystem or pathway that their identifiers have in BiGG, VMH, KEGG or MetaCyc, so a group may be only a fragment of its pathway.

reaction | equation | compartment | EC | gene rule | PMID
D-serine dehydrogenase | Nicotinamide adenine dinucleotide phosphate + D-Serine ⇌ 2-Aminomalonate semialdehyde + H+ + Nicotinamide adenine dinucleotide phosphate - reduced | cytosol | - | WP_058522110.1 | -
L-serine dehydrogenase | Nicotinamide adenine dinucleotide phosphate + L-Serine ⇌ 2-Aminomalonate semialdehyde + H+ + Nicotinamide adenine dinucleotide phosphate - reduced | cytosol | 1.1.1.276 | WP_058522110.1 | -
Phosphoglycerate dehydrogenase | 3-Phospho-D-glycerate + Nicotinamide adenine dinucleotide → 3-Phosphohydroxypyruvate + H+ + Nicotinamide adenine dinucleotide - reduced | cytosol | 1.1.1.95 | WP_058519763.1 | -
Phosphoserine transaminase | 3-Phosphohydroxypyruvate + L-Glutamate → 2-Oxoglutarate + O-Phospho-L-serine | cytosol | 2.6.1.52 | WP_058521612.1 | -
Phosphoserine phosphatase (L-serine) | H2O + O-Phospho-L-serine → Phosphate + L-Serine | cytosol | 3.1.3.3 | - | -
Glycine hydroxymethyltransferase, reversible | L-Serine + 5,6,7,8-Tetrahydrofolate ⇌ Glycine + H2O + 5,10-Methylenetetrahydrofolate | cytosol | 2.1.2.1 | WP_058519850.1 | -
Glycine C-acetyltransferase | Acetyl-CoA + Glycine ⇌ L-2-Amino-3-oxobutanoate + Coenzyme A | cytosol | 2.3.1.37 | WP_058519835.1 | -
L-serine deaminase | L-Serine → Ammonium + Pyruvate | cytosol | 4.3.1.19 | WP_058519931.1 or WP_058521098.1 | -
L-threonine dehydrogenase | Nicotinamide adenine dinucleotide + L-Threonine → L-2-Amino-3-oxobutanoate + H+ + Nicotinamide adenine dinucleotide - reduced | cytosol | 1.1.1.103 | WP_058519836.1 | -

Genes: WP_058522110.1, WP_058519850.1, WP_058519835.1, WP_058519763.1, WP_058521612.1, WP_058519931.1, WP_058521098.1, WP_058519836.1